# Cutin, suberine and wax biosynthesis - Marinobacter metalliresistant
KEGG pathway mmee00073
Organism: Marinobacter metalliresistant (Prokaryotes > Bacteria > other Gammaproteobacteria > Marinobacter)
Genes are placed on KEGG's reference pathway by orthology. The organism may not use every step.
Class: Metabolism > Lipid metabolism

Reactions
- Long-chain acyl-CoA + Primary alcohol => Wax ester. Long-chain acyl-CoA + Long-chain alcohol <=> CoA + Wax ester (R13459, EC 2.3.1.75). Catalysed by wax synthase / diacylglycerol O-acyltransferase: NLK58_08855, NLK58_10305, NLK58_10565, NLK58_12150, NLK58_17375.
- Long-chain acyl-CoA => Long-chain alcohol. Long-chain acyl-CoA + 2 NADPH + 2 H+ <=> Long-chain alcohol + 2 NADP+ + CoA (R10104, EC 1.2.1.84). Catalysed by alcohol-forming fatty acyl-CoA reductase: NLK58_18610; alcohol-forming fatty acyl-CoA reductase: NLK58_20300.
